glucosinolate biosynthesis from homomethionine

Organism: Zea mays CML247
Source: MaizeGDB_E2P2_CML247 E2P2 pathway table (computationally predicted pathway/genome database)

Steps:
1. L-homomethionine + 2 dioxygen + 2 reduced [NADPH-hemoprotein reductase] => (E)-4-(methylthio)-butanaldoxime + CO2 + 3 H2O + 2 oxidized [NADPH-hemoprotein reductase] (EC 1.14.14; RXN-2206)
   no enzyme is linked to this step in the database
2. (E)-4-(methylthio)-butanaldoxime + dioxygen + a reduced [NADPH-hemoprotein reductase] => 1-aci-nitro-4-(methylsulfanyl)butane + H2O + an oxidized [NADPH-hemoprotein reductase] (RXN-11414)
   no enzyme is linked to this step in the database
3. 1-aci-nitro-4-(methylsulfanyl)butane + glutathione => (E)-1-(glutathion-S-yl)-N-hydroxy-ω-(methylsulfanyl)butan-1-imine + H2O (RXN-11422; spontaneous)
4. (E)-1-(glutathion-S-yl)-N-hydroxy-ω-(methylsulfanyl)butan-1-imine + H2O => (E)-1-(L-cysteinylglycin-S-yl)-N-hydroxy-ω-(methylsulfanyl)butan-1-imine + L-glutamate (EC 3.4.19.16; RXN-11430)
   enzyme: glucosinolate gamma-glutamyl hydrolase, encoded by Zm00023ab055260, Zm00023ab102810, Zm00023ab192680, Zm00023ab212600, Zm00023ab223230, Zm00023ab240580
5. (E)-1-(L-cysteinylglycin-S-yl)-N-hydroxy-ω-(methylsulfanyl)butan-1-imine + H2O => 4-(methylthio)butyl-thiohydroximate + L-seryl-glycine (EC 4.4.1; RXN-11438)
   no enzyme is linked to this step in the database
6. UDP-α-D-glucose + 4-(methylthio)butyl-thiohydroximate => H+ + 3-(methylthio)propyl-desulfoglucosinolate + UDP (EC 2.4.1.195; RXN-2208)
   no enzyme is linked to this step in the database
7. 3-(methylthio)propyl-desulfoglucosinolate + 3'-phosphoadenylyl-sulfate => adenosine 3',5'-bisphosphate + H+ + glucoiberverin (EC 2.8.2; RXN-2209)
   enzyme: enzyme, encoded by Zm00023ab054980
8. glucoiberverin + dioxygen + NADPH + H+ => glucoiberin + NADP+ + H2O (EC 1.14.13.237; RXN-2221)
   enzyme: aliphatic glucosinolate S-oxygenase, encoded by Zm00023ab000770, Zm00023ab023850, Zm00023ab307080, Zm00023ab307090, Zm00023ab307100
9. glucoiberin + dioxygen + H2O => 3-hydroxypropyl-glucosinolate + methanesulfonate + H+ (EC 1.14.11; RXN-2223)
   no enzyme is linked to this step in the database
10. 3-hydroxypropyl-glucosinolate + sinapoyl-CoA => 3-sinapoyloxypropylglucosinolate + coenzyme A (RXN-11445)
   no enzyme is linked to this step in the database
11. 3-hydroxypropyl-glucosinolate + benzoyl-CoA => glucomalcommin + coenzyme A (RXN-2224)
   no enzyme is linked to this step in the database
   follows step 9
12. glucoiberin + dioxygen => H+ + sinigrin + methanesulfonate (EC 1.14.11; RXN-2222)
   no enzyme is linked to this step in the database
   follows step 8

Genes (12): Zm00023ab055260, Zm00023ab102810, Zm00023ab192680, Zm00023ab212600, Zm00023ab223230, Zm00023ab240580, Zm00023ab054980, Zm00023ab000770, Zm00023ab023850, Zm00023ab307080, Zm00023ab307090, Zm00023ab307100

Identifier: PWY-1187
Pathway class: Glucosinolate Biosynthesis
Linked pathways: L-homomethionine -> L-homomethionine biosynthesis
Evidence in the reference record: experimental
References: PMID 12049923, 11402209, 19483696, 20303821, 12970475

Summary (from the reference record of this pathway):
Glucosinolates are nitrogen and sulfur containing secondary metabolites found mainly in the order Capparales, which includes crop plants such as oilseed rape, and the model plant Arabidopsis of the Brassicaceae family. Glucosinolates play an important role in plant defense. They also give the typical sharp taste and odor to many members of the Brassicaceae family such as mustard. Glucosinolates are derived from amino acids including methionine, phenylalanine and tyrosine, or tryptophan and are grouped into aliphatic, aromatic, and indolic glucosinolates, respectively. Most of our knowledge on glucosinolate metabolism came from studies in Arabidopsis. Arabidopsis accumulates over 30 different glucosinolates, of which the majority are aliphatic glucosinolates derived from chain elongated methionine (range from homomethionine to hexahomomethionine). The profile of these glucosinolates varies a lot among Arabidopsis ecotypes, a result of allelic variation of the genes involved in glucosinolate biosynthesis. The depicted pathway only illustrates one example of methionine-derived glucosinolates, specifically homomethione-derived (example here is a C3 glucosinolate; C3 referring to the number of methylene groups in the side chain). It should be noted that chain-elongated methiones are converted to their corresponding glucosinolates in a similar fashion. The conversion of aldoxime to thiohydroximate in glucosinolate biosynthesis involves the incorporation of reduced sulfur. Cysteine was previously suggested to be the sulfur-donor. Recent evidence indicates, however, glutathione is more likely to be the sulfur-donating molecule [PMID 19483696].
